One subsystem of EMBL GEMs Stanieria cyanosphaera PCC 7437, a genome-scale metabolic model of Stanieria cyanosphaera PCC 7437: 3 reactions and 2 genes.
The model file names no subsystems; reactions are grouped by the subsystem or pathway that their identifiers have in BiGG, VMH, KEGG or MetaCyc, so a group may be only a fragment of its pathway.

1. Ferredoxin---NADP+ reductase, EC 1.18.1.2
   H+ + NADP+ + 2 Reduced ferredoxin <=> NADPH + 2 Oxidized ferredoxin  (cytosol)

2. Mehler reaction, EC 1.6.3.2
   H+ + NADPH + 0.5 O2 => H2O + NADP+  (cytosol)
   Genes: WP_015191839.1 or WP_015191860.1

3. Succinate dehydrogenase (periplasm)
   Succinate [cytosol] + Plastoquinone [periplasm] => Fumarate [cytosol] + Plastoquinol [periplasm]

Genes: WP_015191839.1, WP_015191860.1

Subsystem: Photosynthesis